Organism: Sousa chinensis. Proteins placed by automatic annotation (unreviewed entries).

Sub-pathway: pyruvate from L-alanine
Step 1 of 1: alanine transaminase (EC 2.6.1.2). Genes: DBR06_SOUSAS22910003 (A0A484GP39)
  L-alanine + 2-oxoglutarate = pyruvate + L-glutamate [RHEA:19453]

Pathway: L-alanine degradation via transaminase pathway (amino-acid degradation) in Sousa chinensis.
